C5-Branched dibasic acid metabolism - Methylosinus sporium
KEGG pathway mspr00660
Organism: Methylosinus sporium (Prokaryotes > Bacteria > Alphaproteobacteria > Methylosinus)
The steps and any description are KEGG's general ones. This genome's genes are matched to them by orthology.
Only part of this genome's gene assignments is listed here.
Class: Metabolism > Carbohydrate metabolism

Isoleucine biosynthesis, pyruvate => 2-oxobutanoate (module M00535, partly present):
(1) Pyruvate => (R)-2-Methylmalate. Reaction R07399.
(2) (R)-2-Methylmalate <=> 2-Methylmaleate. (R)-2-Methylmalate <=> 2-Methylmaleate + H2O (R03896, EC 4.2.1.35). Catalysed by 3-isopropylmalate/(R)-2-methylmalate dehydratase large subunit: leuC (MSP5_001508); 3-isopropylmalate/(R)-2-methylmalate dehydratase small subunit: leuD (MSP5_002790).
(3) 2-Methylmaleate <=> D-erythro-3-Methylmalate. 2-Methylmaleate + H2O <=> D-erythro-3-Methylmalate (R03898, EC 4.2.1.35). Catalysed by 3-isopropylmalate/(R)-2-methylmalate dehydratase large subunit: leuC; 3-isopropylmalate/(R)-2-methylmalate dehydratase small subunit: leuD.
(4) D-erythro-3-Methylmalate <=> 2-Oxobutanoate. 2-Oxobutanoate + CO2 + NADH + H+ <=> D-erythro-3-Methylmalate + NAD+ (R00994, EC 1.1.1.85). Catalysed by 3-isopropylmalate dehydrogenase: leuB (MSP5_002549).

Further reactions:
* Pyruvate => (S)-2-Acetolactate. (S)-2-Acetolactate + CO2 <=> 2 Pyruvate (R00226, EC 2.2.1.6). Catalysed by acetolactate synthase I/III small subunit: ilvN (MSP5_003337).
* Itaconate <=> Itaconyl-CoA. ATP + Itaconate + CoA <=> ADP + Orthophosphate + Itaconyl-CoA (R02404, EC 6.2.1.5). Catalysed by succinyl-CoA synthetase alpha subunit: sucD (MSP5_001772); succinyl-CoA synthetase beta subunit: sucC (MSP5_001849).
